Lipoprotein biosynthesis (diacylglyceryl transfer) in Streptococcus constellatus subsp. pharyngis SK1060 = CCUG 46377

Class: Protein modification. Proteins placed by automatic annotation (unreviewed entries).

Member: phosphatidylglycerol--prolipoprotein diacylglyceryl transferase (EC 2.5.1.145). Genes: lgt (ANG5_0406, F9P8M8)
  L-cysteinyl-[prolipoprotein] + a 1,2-diacyl-sn-glycero-3-phospho-(1'-sn-glycerol) = an S-1,2-diacyl-sn-glyceryl-L-cysteinyl-[prolipoprotein] + sn-glycerol 1-phosphate + H(+) [RHEA:56712]
